A KEGG organism pathway
Organism: Alicyclobacillus acidoterrestris (Prokaryotes > Bacteria > Bacilli > Alicyclobacillus)
Derived from the reference map by orthology, which does not show that the pathway is active here.

## Reaction sequence 1 (genes listed for only part of it)
1. GTP => 2,5-Diamino-6-(5-phospho-D-ribosylamino)pyrimidin-4(3H)-one. GTP + 4 H2O <=> Formate + 2,5-Diamino-6-(5-phospho-D-ribosylamino)pyrimidin-4(3H)-one + 2 Orthophosphate (R00425, EC 3.5.4.25). Catalysed by 3,4-dihydroxy 2-butanone 4-phosphate synthase / GTP cyclohydrolase II: K1I37_18275.
2. 2,5-Diamino-6-(5-phospho-D-ribosylamino)pyrimidin-4(3H)-one => 5-Amino-6-(5'-phosphoribosylamino)uracil. 2,5-Diamino-6-(5-phospho-D-ribosylamino)pyrimidin-4(3H)-one + H2O <=> 5-Amino-6-(5'-phosphoribosylamino)uracil + Ammonia (R03459, EC 3.5.4.26). Catalysed by diaminohydroxyphosphoribosylaminopyrimidine deaminase / 5-amino-6-(5-phosphoribosylamino)uracil reductase: ribD (K1I37_18285).
3. 5-Amino-6-(5'-phosphoribosylamino)uracil => 5-Amino-6-(5'-phospho-D-ribitylamino)uracil. 5-Amino-6-(5'-phospho-D-ribitylamino)uracil + NADP+ <=> 5-Amino-6-(5'-phosphoribosylamino)uracil + NADPH + H+ (R03458, EC 1.1.1.193). Catalysed by diaminohydroxyphosphoribosylaminopyrimidine deaminase / 5-amino-6-(5-phosphoribosylamino)uracil reductase: ribD.
4. 5-Amino-6-(5'-phospho-D-ribitylamino)uracil => 5-Amino-6-(1-D-ribitylamino)uracil. Reaction R07280. No gene is listed for this step.
5. New starting compound: D-Ribulose 5-phosphate => L-3,4-Dihydroxybutan-2-one 4-phosphate. D-Ribulose 5-phosphate <=> L-3,4-Dihydroxybutan-2-one 4-phosphate + Formate (R07281, EC 4.1.99.12). Catalysed by 3,4-dihydroxy 2-butanone 4-phosphate synthase / GTP cyclohydrolase II: K1I37_18275.
6. 5-Amino-6-(1-D-ribitylamino)uracil + L-3,4-Dihydroxybutan-2-one 4-phosphate => 6,7-Dimethyl-8-(D-ribityl)lumazine. 5-Amino-6-(1-D-ribitylamino)uracil + L-3,4-Dihydroxybutan-2-one 4-phosphate <=> 6,7-Dimethyl-8-(D-ribityl)lumazine + 2 H2O + Orthophosphate (R04457, EC 2.5.1.78). Catalysed by 6,7-dimethyl-8-ribityllumazine synthase: ribE (K1I37_18270).
7. 6,7-Dimethyl-8-(D-ribityl)lumazine => Riboflavin. 2 6,7-Dimethyl-8-(D-ribityl)lumazine <=> Riboflavin + 5-Amino-6-(1-D-ribitylamino)uracil (R00066, EC 2.5.1.9). Catalysed by riboflavin synthase: K1I37_18280.
8. Riboflavin => FMN. ATP + Riboflavin <=> ADP + FMN (R00549, EC 2.7.1.26). Catalysed by riboflavin kinase / FMN adenylyltransferase: K1I37_10300.
9. FMN => FAD. ATP + FMN <=> Diphosphate + FAD (R00161, EC 2.7.7.2). Catalysed by riboflavin kinase / FMN adenylyltransferase: K1I37_10300.

## Further reactions
- Reduced FMN => Dimethylbenzimidazole. Reduced FMN + Oxygen <=> Dimethylbenzimidazole + D-Erythrose 4-phosphate + H2O (R09083, EC 1.13.11.79). Catalysed by 5,6-dimethylbenzimidazole synthase: bluB (K1I37_13600).
- Dimethylallyl phosphate + Reduced FMN => Prenylated FMNH2. Dimethylallyl phosphate + Reduced FMN <=> Prenylated FMNH2 + Orthophosphate (R11225, EC 2.5.1.129). Catalysed by flavin prenyltransferase: K1I37_18800, K1I37_08800.
- FMN => Reduced FMN. Reduced FMN + NADP+ <=> FMN + NADPH + H+ (R05706, EC 1.5.1.38). Catalysed by FMN reductase: ssuE (K1I37_05750), K1I37_13965.
- Dimethylallyl diphosphate => Dimethylallyl phosphate. Dimethylallyl diphosphate + H2O <=> Dimethylallyl phosphate + Orthophosphate (R12896, EC 3.6.1.-). Catalysed by ADP-ribose diphosphatase: K1I37_12100.
- Prenol => Dimethylallyl phosphate. Prenol + ATP <=> Dimethylallyl phosphate + ADP (R12897, EC 2.7.1.-). Catalysed by hydroxyethylthiazole kinase: thiM (K1I37_17115).

The pathway described above: Riboflavin metabolism - Alicyclobacillus acidoterrestris
KEGG pathway aaco00740
Class: Metabolism > Metabolism of cofactors and vitamins
